Central Metabolism in Mycobacterium haemophilum DSM 44634 ATCC 29548
Subsystem of EMBL GEMs Mycobacterium haemophilum DSM 44634 ATCC 29548, a genome-scale metabolic model of Mycobacterium haemophilum DSM 44634 ATCC 29548. It holds 3 reactions and 4 genes.
The model file names no subsystems; reactions are grouped by the subsystem or pathway that their identifiers have in BiGG, VMH, KEGG or MetaCyc, so a group may be only a fragment of its pathway.

1. Inositol 2-dehydrogenase (INS2D), EC 1.1.1.18
   Myo-Inositol + Nicotinamide adenine dinucleotide -> H+ + Nicotinamide adenine dinucleotide - reduced + 2-Inosose  (cytosol)
   Genes: WP_082607578.1

2. 3-oxoacid CoA-transferase (Succinyl-CoA: acetoacetate) (OCOAT1), EC 2.8.3.5
   Acetoacetate + Succinyl-CoA -> Acetoacetyl-CoA + Succinate  (cytosol)
   Genes: WP_054879663.1 and WP_054879664.1

3. Pyruvate,phosphate dikinase. (PPDK), EC 2.7.9.1
   ATP + Phosphate + Pyruvate -> AMP + H+ + Phosphoenolpyruvate + Diphosphate  (cytosol)
   Genes: WP_082129424.1

Genes: WP_082607578.1, WP_054879663.1, WP_054879664.1, WP_082129424.1